# Nme2
Organism: Mus musculus (translated from human by orthology)
Evidence: text mining, prediction, high-throughput screens or automatic expansion of pathway diagrams; not curated as such by hand
Identifier: Q01768
Protein name: Nucleoside diphosphate kinase B

Text-mined or predicted regulation:
1. Prkacb (cAMP-dependent protein kinase catalytic subunit beta) acts on Nme2 [NetworKIN; PMID 17570479]
2. Transcription factors without a cited paper, each regulates transcription of Nme2: Ctcf, Ets1, Tfap2c [PAZAR, DoRothEA confidence D]; Etv4 [ReMap, DoRothEA confidence D]; Hif1a [HOCOMOCO, PAZAR, DoRothEA confidence C]; Myb [RegNetwork, TRED, DoRothEA confidence D]
3. Phosphorylation at Ser44 by Prkacb [KEA; PMID 17570479]